Pathway: Galactose metabolism - Akkermansia biwaensis
KEGG pathway abiw00052
Organism: Akkermansia biwaensis (Prokaryotes > Bacteria > Verrucomicrobiota > Akkermansia)
Genes are placed on KEGG's reference pathway by orthology. The organism may not use every step.
Class: Metabolism > Carbohydrate metabolism

## UDP-Galf biosynthesis, UDP-Glc => UDP-Galf (module M01004, complete in this genome)
1) UDP-glucose <=> UDP-alpha-D-galactose (R00291, EC 5.1.3.2). Catalysed by UDP-glucose 4-epimerase: Abiwalacus_14990.
2) UDP-alpha-D-galactose <=> UDP-alpha-D-galactofuranose (R00505, EC 5.4.99.9). Catalysed by UDP-galactopyranose mutase: rfbD_1 (Abiwalacus_15000).

## Galactose degradation, Leloir pathway, galactose => alpha-D-glucose-1P (module M00632, partly present)
1) D-Galactose <=> alpha-D-Galactose (R10619, EC 5.1.3.3). Catalysed by aldose 1-epimerase: Abiwalacus_04370.
2) alpha-D-Galactose => alpha-D-Galactose 1-phosphate. ATP + alpha-D-Galactose <=> ADP + alpha-D-Galactose 1-phosphate (R01092, EC 2.7.1.6). Catalysed by galactokinase: galK (Abiwalacus_11370).
3) alpha-D-Galactose 1-phosphate + UDP-glucose <=> UDP-alpha-D-galactose + D-Glucose 1-phosphate. Reaction R00955. No gene is listed for this step.
4) UDP-alpha-D-galactose <=> UDP-glucose. Reaction R00291 (Abiwalacus_14990), as in step 1 of module M01004.

## Further reactions
* D-Tagatose 6-phosphate <=> D-Tagatose 1,6-bisphosphate. D-Tagatose 6-phosphate + ATP <=> D-Tagatose 1,6-bisphosphate + ADP (R03236, EC 2.7.1.11). Catalysed by 6-phosphofructokinase 1: pfkA1 (Abiwalacus_16950); ATP-dependent phosphofructokinase / diphosphate-dependent phosphofructokinase: pfp (Abiwalacus_00690), pfkA (Abiwalacus_02800).
* D-Tagatose 6-phosphate <=> D-Tagatose 1,6-bisphosphate. CTP + D-Tagatose 6-phosphate <=> CDP + D-Tagatose 1,6-bisphosphate (R03237, EC 2.7.1.11). Catalysed by 6-phosphofructokinase 1: pfkA1.
* D-Tagatose 6-phosphate <=> D-Tagatose 1,6-bisphosphate. UTP + D-Tagatose 6-phosphate <=> UDP + D-Tagatose 1,6-bisphosphate (R03238, EC 2.7.1.11). Catalysed by 6-phosphofructokinase 1: pfkA1.
* D-Tagatose 6-phosphate <=> D-Tagatose 1,6-bisphosphate. ITP + D-Tagatose 6-phosphate <=> IDP + D-Tagatose 1,6-bisphosphate (R03239, EC 2.7.1.11). Catalysed by 6-phosphofructokinase 1: pfkA1.
* Lactose => alpha-D-Glucose + D-Galactose. Lactose + H2O <=> alpha-D-Glucose + D-Galactose (R01678, EC 3.2.1.23). Catalysed by beta-galactosidase: Abiwalacus_00780, Abiwalacus_00790, Abiwalacus_05460, Abiwalacus_06150, Abiwalacus_09710.
* alpha-D-Glucose <=> alpha-D-Glucose 6-phosphate. ATP + alpha-D-Glucose <=> ADP + alpha-D-Glucose 6-phosphate (R01786, EC 2.7.1.2). Catalysed by glucokinase: Abiwalacus_12500, Abiwalacus_18320.
* Galactan => D-Galactose. Galactan + H2O <=> D-Galactose + Galactan (R01105, EC 3.2.1.23). Catalysed by beta-galactosidase: Abiwalacus_00780, Abiwalacus_00790, Abiwalacus_05460, Abiwalacus_06150, Abiwalacus_09710; beta-galactosidase: Abiwalacus_00490, Abiwalacus_10310.
* alpha-D-Galactosyl-(1->3)-1D-myo-inositol <=> D-Galactose + myo-Inositol. alpha-D-Galactosyl-(1->3)-1D-myo-inositol + H2O <=> myo-Inositol + D-Galactose (R01194, EC 3.2.1.22). Catalysed by alpha-galactosidase: Abiwalacus_09310, Abiwalacus_09590.
* Raffinose => Sucrose. Raffinose + H2O <=> D-Galactose + Sucrose (R01103, EC 3.2.1.22). Catalysed by alpha-galactosidase: Abiwalacus_09310, Abiwalacus_09590.
* Sucrose => D-Glucose + D-Fructose. Sucrose + H2O <=> D-Fructose + D-Glucose (R00801, EC 3.2.1.20). Catalysed by alpha-glucosidase: Abiwalacus_22170.
* Melibiose => D-Galactose + D-Glucose. Melibiose + H2O <=> D-Galactose + D-Glucose (R01101, EC 3.2.1.22). Catalysed by alpha-galactosidase: Abiwalacus_09310, Abiwalacus_09590.
* Stachyose => D-Galactose + Raffinose. Stachyose + H2O <=> Raffinose + D-Galactose (R03634, EC 3.2.1.22). Catalysed by alpha-galactosidase: Abiwalacus_09310, Abiwalacus_09590.
* D-Gal alpha 1->6D-Gal alpha 1->6D-Glucose => Melibiose + D-Galactose. D-Gal alpha 1->6D-Gal alpha 1->6D-Glucose + H2O <=> D-Galactose + Melibiose (R05549, EC 3.2.1.22). Catalysed by alpha-galactosidase: Abiwalacus_09310, Abiwalacus_09590.
* D-Glucose 1-phosphate <=> UDP-glucose. UTP + D-Glucose 1-phosphate <=> Diphosphate + UDP-glucose (R00289, EC 2.7.7.9). Catalysed by UTP--glucose-1-phosphate uridylyltransferase: Abiwalacus_24980.
* D-Glucose 1-phosphate <=> alpha-D-Glucose 6-phosphate (R00959, EC 5.4.2.2). Catalysed by phosphoglucomutase: Abiwalacus_17570.
* 3-beta-D-Galactosyl-sn-glycerol <=> Glycerol + D-Galactose. 3-beta-D-Galactosyl-sn-glycerol + H2O <=> D-Galactose + Glycerol (R01104, EC 3.2.1.22). Catalysed by alpha-galactosidase: Abiwalacus_09310, Abiwalacus_09590.
* Epimelibiose <=> D-Mannose + D-Galactose. Epimelibiose + H2O <=> D-Mannose + D-Galactose (R01329, EC 3.2.1.22). Catalysed by alpha-galactosidase: Abiwalacus_09310, Abiwalacus_09590.
* Melibiitol <=> D-Sorbitol + D-Galactose. Melibiitol + H2O <=> D-Sorbitol + D-Galactose (R02926, EC 3.2.1.22). Catalysed by alpha-galactosidase: Abiwalacus_09310, Abiwalacus_09590.

## Modules complete in this genome
* UDP-Galf biosynthesis, UDP-Glc => UDP-Galf (M01004)
